Pathway: Biosynthesis of various other secondary metabolites - Streptomyces mobaraensis
KEGG pathway smob00997
Organism: Streptomyces mobaraensis (Prokaryotes > Bacteria > Actinomycetota > Streptomyces)
Projected from a reference pathway through KEGG orthologs, so not all of it need apply to this organism.
Only part of this genome's gene assignments is listed here.
Class: Metabolism > Biosynthesis of other secondary metabolites

## Reactions
  Dimethylallyl diphosphate + Isopentenyl diphosphate <=> Diphosphate + Geranyl diphosphate (R01658, EC 2.5.1.1). Catalysed by geranylgeranyl diphosphate synthase, type I: J7W19_27230, J7W19_27440, J7W19_28700.
  Geranyl diphosphate + Isopentenyl diphosphate <=> Diphosphate + trans,trans-Farnesyl diphosphate (R02003, EC 2.5.1.10). Catalysed by geranylgeranyl diphosphate synthase, type I: J7W19_27230, J7W19_27440, J7W19_28700.
  trans,trans-Farnesyl diphosphate + Isopentenyl diphosphate <=> Diphosphate + Geranylgeranyl diphosphate (R02061, EC 2.5.1.29). Catalysed by geranylgeranyl diphosphate synthase, type I: J7W19_27230, J7W19_27440, J7W19_28700.
  L-Tyrosine => (2S)-3-(4-Hydroxyphenyl)-2-isocyanopropanoate. L-Tyrosine + D-Ribulose 5-phosphate <=> (2S)-3-(4-Hydroxyphenyl)-2-isocyanopropanoate + Hydroxyacetone + Formaldehyde + Orthophosphate + H2O (R12150, EC 4.1.99.24). Catalysed by L-tyrosine isonitrile synthase: J7W19_04485, J7W19_31700.

## Other genes on the map
  J7W19_00465: TauD/TfdA family dioxygenase [K20157; EC 1.14.11.40]
